Cell cycle organisation > mitosis and meiosis > meiotic recombination > meiotic crossover > class I interference-sensitive crossover pathway > double Holliday junction resolving protein (MLH3)
Olea europaea, MapMan bin assignment (PLAZA 5.0)

Identifier: 13.3.5.5.1.6
Parent bin: Cell cycle organisation > mitosis and meiosis > meiotic recombination > meiotic crossover > class I interference-sensitive crossover pathway

Genes assigned to this bin (1):
- Oeu045735.2
